Fatty acid biosynthesis in Coccidioides immitis RS

Class: Lipid metabolism. Proteins placed by automatic annotation (unreviewed entries).

Member: very-long-chain (3R)-3-hydroxyacyl-CoA dehydratase (EC 4.2.1.134). Genes: CIMG_09068 (J3K1J8)
  a very-long-chain (3R)-3-hydroxyacyl-CoA = a very-long-chain (2E)-enoyl-CoA + H2O [RHEA:45812]
